putrescine biosynthesis I

Organism: Zea mays P39
Source: MaizeGDB_E2P2_P39 E2P2 pathway table (computationally predicted pathway/genome database)

Identifier: PWY-40
Pathway class: Putrescine Biosynthesis
Linked pathways: putrescine -> spermidine biosynthesis I
Evidence in the reference record: experimental

Summary (from the reference record of this pathway):
Putrescine can be produced by sequential activities of two enzymes, arginine decarboxylase and agmatinase. Until recently there was no evidence for the presence of this route in plants. There was no characterized agmatinase from plant genomes. Plant arginase, however, are phylogenetically more related to bacterial agmatinase. The Arabidopsis genome has two copies of arginase, ARGAH1 and ARGAH2. Co-transformation of ARGAH1 or ARGAH2 with the Arabidopsis arginine decarboxylase ACD2 was able to complement a yeast putrescine mutant. Further more, agmatinase activity at low substrate concentration was detected in ARGAH2 in an in vitro enzyme assay. Both ARGAH2 and ACD2 were shown to locate in the chloroplast. The two genes were co-expressed under stress conditions such as drought, oxidative stress, wounding, and methyl jasmonate treatments. All together the evidence suggests the presence of this putrescine biosynthesis route in Arabidopsis chloroplasts[PMID 28716421].

Reaction steps:
1. L-arginine + H+ => agmatine + CO2 (EC 4.1.1.19; ARGDECARBOX-RXN; location: periplasm (sensu Gram-negative Bacteria), cytosol)
   enzyme: arginine decarboxylase, encoded by Zm00040ab068320, Zm00040ab127720, Zm00040ab153140, Zm00040ab161090, Zm00040ab169750, Zm00040ab197860, Zm00040ab257370, Zm00040ab402320, Zm00040ab446520
2. agmatine + H2O => putrescine + urea (EC 3.5.3.11; AGMATIN-RXN)
   no enzyme is linked to this step in the database

Genes (9): Zm00040ab068320, Zm00040ab127720, Zm00040ab153140, Zm00040ab161090, Zm00040ab169750, Zm00040ab197860, Zm00040ab257370, Zm00040ab402320, Zm00040ab446520
